# Teichoic acid biosynthesis - Cobetia marina
KEGG pathway cmai00552
Organism: Cobetia marina (Prokaryotes > Bacteria > other Gammaproteobacteria > Cobetia)
Projected from a reference pathway through KEGG orthologs, so not all of it need apply to this organism.
Class: Metabolism > Glycan biosynthesis and metabolism

Teichoic acids (TAs) are a class of cell surface glycopolymers found in the cell wall of Gram-positive bacteria. They are anionic polymers consisting of glycerol phosphate (GroP) or ribitol phosphate (RboP) repeat units linked by phosphodiester bonds. There are two types of teichoic acids: wall teichoic acid (WTA), which is attached to peptidoglycan by a disaccharide linkage unit, and lipoteichoic acid (LTA), which is attached to the plasma membrane by the Glc-DAG anchor. The repat units of both WTA and LTA may further be modified by glycosyl residues and/or D-alanine esters, generating structural variations.

## Reactions
- di-trans,poly-cis-Undecaprenyl diphosphate => di-trans,poly-cis-Undecaprenyl phosphate. di-trans,poly-cis-Undecaprenyl diphosphate + H2O <=> di-trans,poly-cis-Undecaprenyl phosphate + Orthophosphate (R05627, EC 3.6.1.27). Catalysed by undecaprenyl-diphosphatase: BFX80_02520; undecaprenyl-diphosphatase: BFX80_11330.
